Organism: Anoxybacteroides amylolyticum. Proteins placed by automatic annotation (unreviewed entries).

Other members. Genes: GFC30_1664 (A0A160F5R7)

Pathway: sucrose metabolism (glycan biosynthesis) in Anoxybacteroides amylolyticum.
